Organism: Desulfitobacterium hafniense Y51. Proteins placed by automatic annotation (unreviewed entries).

Member: methylenetetrahydrofolate reductase (NADH) (EC 1.5.1.54); methylenetetrahydrofolate reductase [NAD(P)H] (EC 1.5.1.20). Genes: DSY0138 (Q251W5)
  (6S)-5-methyl-5,6,7,8-tetrahydrofolate + NAD(+) = (6R)-5,10-methylene-5,6,7,8-tetrahydrofolate + NADH + H(+) [RHEA:19821]

Pathway: tetrahydrofolate interconversion (one-carbon metabolism) in Desulfitobacterium hafniense Y51.
